L-methionine biosynthesis via salvage pathway in Takifugu flavidus

Class: Amino-acid biosynthesis. Proteins placed by automatic annotation (unreviewed entries).

Sub-pathway: L-methionine from S-methyl-5-thio-alpha-D-ribose 1-phosphate
Step 1 of 6: S-methyl-5-thioribose-1-phosphate isomerase (EC 5.3.1.23). Genes: MRI1 (D4764_06G0011110, A0A5C6MZW5)
  5-(methylsulfanyl)-alpha-D-ribose 1-phosphate = 5-(methylsulfanyl)-D-ribulose 1-phosphate [RHEA:19989]
Step 2 of 6: methylthioribulose 1-phosphate dehydratase (EC 4.2.1.109). Genes: APIP (D4764_02G0007570, A0A5C6NKQ9)
  5-(methylsulfanyl)-D-ribulose 1-phosphate = 5-methylsulfanyl-2,3-dioxopentyl phosphate + H2O [RHEA:15549]
Step 5 of 6: acireductone dioxygenase (Fe(2+)-requiring) (EC 1.13.11.54); acireductone dioxygenase (Ni(2+)-requiring) (EC 1.13.11.53). Genes: ADI1 (D4764_16G0001330, A0A5C6NXD9)
  1,2-dihydroxy-5-(methylsulfanyl)pent-1-en-3-one + O2 = 4-methylsulfanyl-2-oxobutanoate + formate + 2 H(+) [RHEA:24504]
  1,2-dihydroxy-5-(methylsulfanyl)pent-1-en-3-one + O2 = 3-(methylsulfanyl)propanoate + CO + formate + 2 H(+) [RHEA:14161]
